CTP biosynthesis via de novo pathway in Cyclospora cayetanensis

Class: Pyrimidine metabolism. Proteins placed by automatic annotation (unreviewed entries).

Sub-pathway: CTP from UDP
Step 2 of 2: CTP synthase (glutamine hydrolyzing) (EC 6.3.4.2). Genes: cyc_05098 (A0A1D3CQV2), LOC34621514 (A0A6P6RYX6)
  UTP + L-glutamine + ATP + H2O = CTP + L-glutamate + ADP + phosphate + 2 H(+) [RHEA:26426]
